# Lipid metabolism > glycerolipid biosynthesis > phosphatidylethanolamine > mitochondrial phosphatidylserine decarboxylation pathway > membrane juxtaposition-dependent route > MICOS complex > component Mic60

Organism: Musa acuminata
Source: MapMan bin assignment (PLAZA 5.0)

Genes assigned to this bin (1):
- Ma05_g19530

Identifier: 5.2.4.3.2.1.1
Parent bin: Lipid metabolism > glycerolipid biosynthesis > phosphatidylethanolamine > mitochondrial phosphatidylserine decarboxylation pathway > membrane juxtaposition-dependent route > MICOS complex
